# RNA processing > pre-mRNA splicing > U2-type-intron-specific major spliceosome > U2 small nuclear ribonucleoprotein particle (snRNP) > splicing factor 3B complex > component SF3B5

Organism: Dioscorea dumetorum
Source: MapMan bin assignment (PLAZA 5.0)

Genes assigned to this bin (1):
- DDU914G0072

Identifier: 16.2.1.2.4.5
Parent bin: RNA processing > pre-mRNA splicing > U2-type-intron-specific major spliceosome > U2 small nuclear ribonucleoprotein particle (snRNP) > splicing factor 3B complex
